Organism: Friedmanniomyces simplex. Proteins placed by automatic annotation (unreviewed entries).

Member: ribonucleoside-diphosphate reductase (EC 1.17.4.1). Genes: B0A55_03006 (A0A4U0XXH9)
  a 2'-deoxyribonucleoside 5'-diphosphate + [thioredoxin]-disulfide + H2O = a ribonucleoside 5'-diphosphate + [thioredoxin]-dithiol [RHEA:23252]

Pathway: DNA replication (genetic information processing) in Friedmanniomyces simplex.
